Organism: Hordeum vulgare subsp. vulgare. Proteins placed by automatic annotation (unreviewed entries).

Other members. Genes: F2CY18, LOC123411034 (A0A8I6Z733)

Pathway: phospholipid metabolism (lipid metabolism) in Hordeum vulgare subsp. vulgare.
